Organism: Zea mays
Source: PlantRegMap
Method: promoter scan with the factor's binding motif, no further support

Genes with the motif in their promoter (1238):
GRMZM2G070264, GRMZM2G034283, MIR395g, GRMZM2G056975, GRMZM2G026560, GRMZM2G054938, GRMZM2G135073, GRMZM2G171478, GRMZM2G703661, GRMZM2G440855, GRMZM2G157166, GRMZM5G882427, GRMZM2G044788, GRMZM5G851403, GRMZM2G306771, GRMZM2G087924, GRMZM2G010714, GRMZM2G141873, AMADH1A, GRMZM2G461590, GRMZM2G066067, GRMZM2G175396, GRMZM2G171440, GRMZM5G888414, GRMZM2G075257,
GRMZM2G008819, GRMZM2G302245, GRMZM2G118172, GRMZM2G065144, GRMZM2G148441, GRMZM2G140908, GRMZM2G102450, GRMZM2G340286, GRMZM2G309063, GRMZM2G038051, GRMZM5G893913, GRMZM2G478501, GRMZM2G051752, GRMZM2G142179, GRMZM2G092741, GRMZM2G167008, GRMZM2G057027, GRMZM2G062613, GRMZM2G146573, GRMZM5G878270, GRMZM2G700149, GRMZM2G369047, GRMZM2G399098, GRMZM2G055785, GRMZM2G303419,
AC193767.3_FG003, GRMZM2G013100, GRMZM2G031938, GRMZM2G158489, GRMZM2G387569, GRMZM2G317731, GRMZM2G151050, GRMZM2G156238, GRMZM5G871621, GRMZM2G050467, GRMZM2G057608, GRMZM5G858884, GRMZM5G883025, GRMZM2G021610, GRMZM2G142927, GRMZM5G822237, GRMZM2G128740, GRMZM2G126190, GRMZM2G165567, GRMZM2G144451, GRMZM2G005452, GRMZM2G319056, GRMZM2G179349, AC177905.2_FG001, GRMZM2G068112,
GRMZM2G374779, GRMZM2G091756, GRMZM2G530263, GRMZM2G122590, GRMZM2G086136, GRMZM2G069201, GRMZM2G132403, GRMZM2G052509, GRMZM2G030831, GRMZM2G044132, GRMZM2G349062, GRMZM2G343563, GRMZM2G079389, AC203956.3_FG004, AC217358.3_FG005, AC218940.2_FG004, GRMZM2G112488, GRMZM2G008748, GRMZM6G102478, GRMZM5G894932, GRMZM2G362174, GRMZM2G055101, GRMZM5G857620, GRMZM2G142734, GRMZM2G074083,
GRMZM2G130356, GRMZM2G040453, GRMZM2G356162, AC197246.3_FG003, GRMZM2G150169, GRMZM2G147814, AC210280.4_FG002, GRMZM2G561273, GRMZM2G394212, GRMZM2G011068, GRMZM2G101662, GRMZM2G159811, GRMZM2G097524, GRMZM2G016583, GRMZM2G307173, GRMZM2G056702, GRMZM2G146219, GRMZM2G136910, GRMZM2G450217, GRMZM2G113682, GRMZM2G353213, GRMZM2G112176, GRMZM2G331833, GRMZM2G180430, GRMZM2G082972,
GRMZM2G076276, GRMZM2G124732, GRMZM2G012416, GRMZM2G159587, GRMZM2G010384, GRMZM2G181291, GRMZM2G174284, AC217358.3_FG007, GRMZM2G057571, GRMZM2G075492, GRMZM2G123446, GRMZM2G386525, GRMZM2G407146, GRMZM2G123624, AC184831.3_FG008, GRMZM2G005771, GRMZM2G019446, GRMZM2G064162, GRMZM2G068294, AC211327.4_FG005, GRMZM2G087137, GRMZM2G115805, GRMZM2G324157, GRMZM2G175827, GRMZM5G854499,
GRMZM2G170307, GRMZM2G155387, GRMZM2G044762, GRMZM2G405567, GRMZM2G439596, GRMZM2G070304, GRMZM2G051896, GRMZM2G452189, GRMZM2G586702, GRMZM2G070831, GRMZM2G021704, GRMZM2G151863, GRMZM2G045781, GRMZM5G810191, GRMZM2G177104, GRMZM2G012140, GRMZM2G170567, GRMZM2G354190, GRMZM2G106039, GRMZM2G471089, GRMZM2G011222, GRMZM2G033694, GRMZM2G456568, GRMZM5G857087, GRMZM2G427672,
GRMZM2G419452, GRMZM2G055059, GRMZM2G528319, GRMZM2G038162, GRMZM2G007160, GRMZM2G378826, GRMZM2G168431, GRMZM5G858249, AC205104.3_FG003, GRMZM2G327635, GRMZM2G418985, GRMZM2G147623, GRMZM2G090493, GRMZM2G055717, GRMZM2G059052, GRMZM2G107437, GRMZM2G355600, GRMZM2G165341, GRMZM2G078995, GRMZM2G700914, GRMZM2G320399, GRMZM2G012999, GRMZM2G128215, GRMZM2G039988, GRMZM2G042516,
GRMZM2G060265, GRMZM2G172192, GRMZM5G859107, AC233872.1_FG003, GRMZM2G583640, GRMZM2G133070, GRMZM2G413055, GRMZM2G561114, GRMZM2G458607, AC233855.1_FG003, GRMZM2G119906, GRMZM2G456487, GRMZM2G139463, GRMZM2G138907, GRMZM2G013773, GRMZM2G428035, GRMZM2G022054, GRMZM2G091916, sbp3, GRMZM2G424446, GRMZM2G371345, GRMZM2G455238, GRMZM2G069762, GRMZM2G050765, GRMZM2G107639,
GRMZM5G887750, GRMZM2G312419, GRMZM2G002555, GRMZM5G817255, GRMZM2G090652, GRMZM2G377303, GRMZM2G106903, GRMZM2G104141, GRMZM2G110381, GRMZM2G153666, GRMZM5G871463, GRMZM2G379656, GRMZM2G139973, GRMZM2G007063, GRMZM2G429899, GRMZM2G325887, GRMZM5G893764, GRMZM2G368151, GRMZM2G144610, GRMZM2G044744, GRMZM2G050825, GRMZM5G886835, GRMZM2G159904, GRMZM2G130224, GRMZM2G011627,
AC200112.4_FG007, GRMZM2G092021, GRMZM2G025720, GRMZM5G863784, Opaque11, GRMZM2G116137, GRMZM2G026976, GRMZM2G084684, GRMZM5G860078, AC208579.3_FG001, GRMZM2G179133, GRMZM2G111898, GRMZM2G043115, GRMZM2G137168, GRMZM2G164563, GRMZM2G396202, GRMZM2G093239, GRMZM2G057823, GRMZM2G440820, GRMZM2G341918, GRMZM2G053766, GRMZM2G070555, GRMZM5G841743, GRMZM2G017532, GRMZM2G361066,
GRMZM2G400578, z1C1_1, GRMZM2G017429, GRMZM2G346466, GRMZM2G137861, GRMZM2G008122, GRMZM2G146885, GRMZM2G023625, GRMZM2G155217, GRMZM5G821866, GRMZM2G138475, GRMZM2G368486, GRMZM2G168123, GRMZM2G407273, GRMZM2G152688, GRMZM2G005016, GRMZM2G311656, GRMZM2G040743, GRMZM2G156320, GRMZM2G135599, GRMZM2G178906, GRMZM2G055309, GRMZM5G825609, GRMZM2G014945, GRMZM2G031210,
GRMZM2G060400, GRMZM2G096577, GRMZM2G068328, GRMZM5G809370, GRMZM2G154014, GRMZM6G880411, GRMZM2G038667, GRMZM2G176519, GRMZM2G404682, GRMZM2G134062, GRMZM2G159427, GRMZM2G009958, GRMZM2G174675, GRMZM2G077015, GRMZM2G109967, GRMZM2G151529, GRMZM5G834205, GRMZM2G440363, GRMZM2G428184, GRMZM2G094100, GRMZM2G093090, GRMZM2G051626, GRMZM2G038075, GRMZM2G424857, GRMZM2G164797,
GRMZM2G058075, GRMZM2G348452, GRMZM2G128176, GRMZM2G159641, GRMZM2G563728, GRMZM5G879825, GRMZM2G319465, GRMZM2G017835, GRMZM2G156398, GRMZM2G061906, GRMZM2G083518, GRMZM2G161553, GRMZM5G827186, GRMZM2G477287, GRMZM2G399212, AC194666.2_FG010, GRMZM2G424147, GRMZM2G026050, GRMZM2G059165, GRMZM2G149372, GRMZM5G816791, GRMZM2G039622, GRMZM2G115939, GRMZM2G395728, GRMZM2G019626,
GRMZM2G334857, GRMZM2G077361, GRMZM2G043310, GRMZM2G142030, GRMZM2G015441, GRMZM2G048762, GRMZM2G358467, GRMZM2G114332, AC204515.4_FG006, GRMZM5G855396, AC230017.2_FG008, GRMZM2G134886, GRMZM2G017741, GRMZM2G320506, GRMZM2G056612, GRMZM2G029583, GRMZM2G059012, GRMZM2G704488, GRMZM2G012269, GRMZM2G058441, GRMZM2G120720, GRMZM2G053177, GRMZM2G350399, lox7, GRMZM5G850657,
GRMZM2G317160, GRMZM2G052825, GRMZM2G075712, GRMZM2G042107, GRMZM2G047968, GRMZM2G135834, GRMZM2G023982, GRMZM2G112925, GRMZM2G111906, AC193632.2_FG002, GRMZM2G700034, GRMZM2G039016, GRMZM2G175480, GRMZM2G126853, GRMZM2G421493, GRMZM2G010323, z1C1_2, GRMZM2G301485, GRMZM2G418604, GRMZM6G961377, GRMZM2G347315, GRMZM2G056495, GRMZM2G104400, AC201769.3_FG002, GRMZM5G895420,
GRMZM2G004440, GRMZM2G325693, GRMZM2G045128, GRMZM2G005229, GRMZM2G405170, GRMZM2G008403, GRMZM2G416887, GRMZM2G110398, GRMZM2G044322, GRMZM2G105438, GRMZM2G090245, MIR395f, GRMZM2G119411, GRMZM2G125175, AC196009.2_FG008, GRMZM2G056303, GRMZM2G045192, GRMZM2G126338, AC194856.3_FG007, GRMZM2G139931, GRMZM2G119783, AC212570.3_FG006, GRMZM2G161905, GRMZM2G057674, GRMZM2G123607,
GRMZM2G476636, GRMZM2G129872, AC191050.3_FG003, GRMZM2G080907, GRMZM2G158555, GRMZM2G127067, GRMZM5G824439, AC203159.3_FG009, GRMZM2G092125, GRMZM2G069670, GRMZM2G108597, GRMZM2G031420, GRMZM2G141975, GRMZM2G108477, GRMZM2G099052, GRMZM2G428233, GRMZM5G858232, GRMZM2G023884, GRMZM2G145840, GRMZM2G150962, GRMZM2G035685, GRMZM2G313320, AC212449.4_FG001, GRMZM2G062591, GRMZM2G076705,
GRMZM2G050649, GRMZM2G015384, AC205592.3_FG001, GRMZM5G856200, GRMZM2G160391, GRMZM2G461230, GRMZM2G144960, GRMZM2G315072, GRMZM2G004445, GRMZM2G176347, AC197054.3_FG002, GRMZM2G157306, AC213654.3_FG004, GRMZM2G008714, GRMZM2G080054, GRMZM2G095657, GRMZM2G176403, AC155610.2_FG009, GRMZM2G017520, GRMZM2G413635, GRMZM2G114619, GRMZM2G076006, AC215690.3_FG002, GRMZM2G436804, DAO,
GRMZM2G062761, GRMZM2G081583, GRMZM2G033634, GRMZM2G041381, AC214483.3_FG002, AC234528.1_FG006, GRMZM2G099944, GRMZM5G845984, GRMZM2G064563, GRMZM2G123585, GRMZM2G426469, GRMZM2G049726, GRMZM2G401831, GRMZM2G097504, GRMZM2G138178, GRMZM5G818106, GRMZM2G069198, GRMZM2G121495, GRMZM2G038340, AC209831.3_FG003, GRMZM2G038401, GRMZM2G074377, GRMZM2G059671, GRMZM2G016362, GRMZM2G104464,
GRMZM2G084587, GRMZM2G320298, GRMZM2G137312, GRMZM2G104639, GRMZM2G100858, GRMZM2G016150, GRMZM2G062716, GRMZM2G032140, GRMZM2G096764, AC188756.2_FG004, GRMZM2G083732, GRMZM2G016819, GRMZM2G094988, GRMZM2G157157, GRMZM2G017388, GRMZM2G159472, GRMZM2G057129, AC217271.3_FG002, GRMZM2G448511, GRMZM2G041839, GRMZM2G130239, GRMZM2G305809, GRMZM2G097641, GRMZM2G309655, GRMZM2G332452,
GRMZM2G122324, GRMZM2G007698, GRMZM2G103672, GRMZM2G100758, GRMZM2G160198, GRMZM6G902674, GRMZM2G419969, GRMZM2G077356, GRMZM2G399584, GRMZM2G522241, GRMZM2G143723, GRMZM2G329791, GRMZM5G875058, GRMZM2G029087, GRMZM2G108384, GRMZM2G032070, GRMZM5G828229, GRMZM2G168163, GRMZM2G122344, GRMZM2G116427, GRMZM2G420899, GRMZM2G104551, GRMZM2G108737, GRMZM2G171518, GRMZM5G868730,
GRMZM2G145554, GRMZM2G171994, GRMZM5G844703, GRMZM2G083058, GRMZM2G025322, GRMZM2G337065, GRMZM5G838853, GRMZM2G022662, GRMZM2G092704, GRMZM2G088212, GRMZM2G018595, GRMZM2G347605, GRMZM2G433959, GRMZM2G075124, GRMZM2G082931, GRMZM5G807602, GRMZM2G162758, GRMZM2G108396, GRMZM5G805421, GRMZM2G308707, GRMZM2G352601, GRMZM2G438840, GRMZM2G107457, GRMZM2G155543, GRMZM2G151009,
GRMZM2G343917, GRMZM2G046532, GRMZM5G887068, GRMZM2G146000, GRMZM2G361625, GRMZM2G476902, GRMZM2G168807, GRMZM2G153706, GRMZM2G078129, GRMZM2G326272, GRMZM2G005646, AC190630.2_FG001, GRMZM2G153292, GRMZM2G476555, AC207328.3_FG003, AC190915.3_FG007, GRMZM2G164909, AC194856.3_FG002, GRMZM2G037574, GRMZM2G369607, GRMZM2G420865, GRMZM2G014986, GRMZM2G015610, GRMZM5G877773, GRMZM2G032505,
GRMZM5G833563, GRMZM2G171600, GRMZM2G144109, GRMZM2G006672, GRMZM2G087395, GRMZM2G173962, GRMZM2G072462, GRMZM2G107163, GRMZM2G033685, GRMZM5G866099, GRMZM5G861900, GRMZM2G003724, GRMZM2G076529, GRMZM2G064005, GRMZM2G417092, GRMZM2G380656, GRMZM2G133275, GRMZM2G027385, GRMZM2G151268, GRMZM2G016393, GRMZM2G150212, GRMZM2G018280, GRMZM2G118378, GRMZM2G375707, GRMZM2G037113,
GRMZM2G143086, GRMZM2G139786, GRMZM2G346865, GRMZM2G120062, GRMZM2G306024, GRMZM2G477019, GRMZM5G811674, GRMZM2G180150, GRMZM2G052111, AC186800.3_FG005, GRMZM2G413275, GRMZM2G141922, GRMZM2G023591, GRMZM2G122569, GRMZM2G041996, GRMZM2G047800, GRMZM2G175499, GRMZM2G064584, GRMZM2G351786, GRMZM2G159187, GRMZM5G898305, GRMZM2G038988, GRMZM5G856434, GRMZM2G017421, GRMZM2G382106,
GRMZM2G374302, GRMZM2G313816, GRMZM2G035282, GRMZM2G067096, GRMZM2G055752, GRMZM2G451856, GRMZM2G432060, GRMZM2G312061, GRMZM2G081928, GRMZM2G048791, GRMZM2G071015, GRMZM2G377686, GRMZM2G050536, GRMZM2G098174, GRMZM5G815606, GRMZM2G131577, GRMZM2G359217, GRMZM2G017080, GRMZM2G476597, GRMZM2G048085, GRMZM5G826760, GRMZM2G114660, GRMZM2G085924, GRMZM2G007685, GRMZM2G081642,
GRMZM5G823004, GRMZM2G181273, GRMZM2G041714, GRMZM2G462140, GRMZM2G134248, GRMZM2G001724, GRMZM2G701193, GRMZM2G172487, GRMZM5G862537, GRMZM2G474929, GRMZM2G120076, GRMZM2G321940, GRMZM2G102683, GRMZM2G171605, GRMZM2G089241, GRMZM2G149824, GRMZM2G046317, GRMZM5G893252, GRMZM2G090043, GRMZM2G056038, GRMZM2G151653, GRMZM2G110185, GRMZM2G015040, GRMZM2G125823, GRMZM2G002147,
GRMZM2G164967, GRMZM5G831135, GRMZM2G040975, GRMZM2G132116, GRMZM2G072865, GRMZM2G154146, GRMZM2G400175, GRMZM2G168721, GRMZM2G097802, GRMZM2G022730, GRMZM2G094664, GRMZM2G091715, GRMZM2G150406, GRMZM2G149105, GRMZM2G137569, GRMZM2G125201, GRMZM2G051114, GRMZM2G094563, GRMZM2G025059, GRMZM2G540568, GRMZM2G410515, GRMZM2G098179, GRMZM5G818791, GRMZM2G172152, GRMZM2G052844,
AC187222.4_FG001, GRMZM2G416142, GRMZM2G120587, GRMZM2G017941, GRMZM2G126917, GRMZM2G024054, GRMZM2G370405, GRMZM2G421415, GRMZM2G045067, GRMZM2G387471, GRMZM2G412207, GRMZM2G471108, GRMZM2G170351, GRMZM2G512386, GRMZM2G046284, GRMZM2G173084, GRMZM2G146599, GRMZM2G074427, GRMZM2G156765, GRMZM2G410831, GRMZM2G433609, GRMZM2G370756, AC195825.3_FG001, GRMZM2G076896, GRMZM2G064708,
GRMZM2G007248, GRMZM2G018472, GRMZM2G701767, GRMZM2G096546, GRMZM2G022984, GRMZM2G033017, GRMZM2G108251, GRMZM5G867888, GRMZM2G323499, GRMZM2G118770, GRMZM2G407361, AC197118.3_FG005, GRMZM2G161244, GRMZM5G833124, GRMZM2G010439, GRMZM2G055652, GRMZM2G011980, MIR827, GRMZM2G002135, GRMZM2G043291, GRMZM2G007681, GRMZM2G176962, GRMZM2G700973, GRMZM2G380284, GRMZM2G079123,
GRMZM2G389789, GRMZM2G099615, GRMZM5G892642, GRMZM2G087741, GRMZM2G056285, GRMZM2G004619, GRMZM2G162447, AC206698.2_FG002, GRMZM2G357443, GRMZM2G018217, GRMZM2G056500, GRMZM2G391312, GRMZM2G007630, GRMZM2G409086, GRMZM2G416541, GRMZM2G162445, GRMZM2G180082, GRMZM2G325014, GRMZM2G000451, GRMZM2G142863, GRMZM2G043802, GRMZM2G181236, GRMZM2G006765, GRMZM2G046191, GRMZM2G125839,
GRMZM2G021849, GRMZM2G058814, GRMZM5G867613, GRMZM2G180054, GRMZM2G174696, GRMZM2G110166, GRMZM5G842886, GRMZM2G038165, GRMZM2G704392, GRMZM2G068436, GRMZM2G144890, GRMZM2G146298, GRMZM2G065928, GRMZM2G301246, GRMZM2G124745, GRMZM2G044077, GRMZM2G402538, GRMZM2G154151, GRMZM2G138419, GRMZM2G068506, GRMZM2G061156, GRMZM2G173387, GRMZM2G005536, GRMZM2G458164, GRMZM2G067530,
GRMZM2G007899, GRMZM2G328171, GRMZM2G145753, GRMZM2G444560, GRMZM2G050971, GRMZM5G802354, GRMZM2G081745, GRMZM2G359879, GRMZM2G099097, AC199194.3_FG002, GRMZM2G072205, GRMZM2G474407, GRMZM2G095670, GRMZM2G000126, ra1, GRMZM2G115870, GRMZM2G088689, GRMZM2G100714, GRMZM2G150319, GRMZM2G139952, GRMZM2G029107, GRMZM2G149943, AC216886.3_FG003, GRMZM2G071589, GRMZM2G421541,
GRMZM2G077858, GRMZM2G038598, GRMZM2G173195, AC199961.4_FG001, GRMZM2G113017, GRMZM5G840946, GRMZM2G456186, AC211707.4_FG003, GRMZM2G094655, GRMZM2G088261, GRMZM2G152908, GRMZM2G131793, AC185261.4_FG002, GRMZM2G045834, GRMZM2G013196, GRMZM2G142664, GRMZM2G124335, AC212449.4_FG007, GRMZM2G478430, gz50, GRMZM2G015436, GRMZM2G065532, GRMZM2G103182, GRMZM2G136872, GRMZM5G865367,
GRMZM2G073916, GRMZM2G472643, GRMZM2G426067, GRMZM2G069816, GRMZM2G345983, AC193756.3_FG001, GRMZM2G154267, GRMZM2G425910, GRMZM2G055754, GRMZM2G071162, GRMZM2G066225, GRMZM2G108677, GRMZM2G066801, GRMZM2G174343, GRMZM2G178470, GRMZM5G853479, GRMZM6G902231, GRMZM2G129298, GRMZM2G018706, GRMZM2G162246, GRMZM2G018962, GRMZM2G005435, GRMZM2G380319, GRMZM5G889792, GRMZM2G014981,
GRMZM2G403652, GRMZM2G086246, GRMZM2G703625, AC190507.1_FG007, GRMZM2G009359, GRMZM2G012566, GRMZM5G827947, GRMZM2G091635, GRMZM2G018417, GRMZM2G171807, GRMZM2G102737, GRMZM2G126371, GRMZM2G180951, GRMZM2G142352, GRMZM2G148495, GRMZM2G159581, GRMZM2G004036, GRMZM2G341302, GRMZM2G342515, GRMZM2G097050, GRMZM2G036631, AC187404.3_FG003, GRMZM2G049055, GRMZM2G120943, GRMZM2G058450,
AC212449.4_FG003, GRMZM2G081155, GRMZM2G064370, GRMZM2G034183, GRMZM2G090112, GRMZM2G014977, GRMZM2G078360, GRMZM6G768049, GRMZM2G459824, GRMZM2G038839, GRMZM2G021560, GRMZM2G138349, GRMZM2G036034, GRMZM2G026991, GRMZM2G700165, GRMZM2G093111, GRMZM2G177386, GRMZM2G097032, GRMZM2G045249, GRMZM2G079768, GRMZM2G481904, AC233901.1_FG010, AC198414.2_FG001, GRMZM2G083797, GRMZM2G100286,
AC185217.3_FG007, GRMZM2G000540, GRMZM2G454789, GRMZM2G073912, GRMZM2G022686, GRMZM2G012530, GRMZM2G085960, AC231409.1_FG001, GRMZM2G135087, GRMZM2G152457, GRMZM2G064174, GRMZM2G082573, GRMZM2G108416, GRMZM2G151582, GRMZM2G041701, GRMZM2G062129, GRMZM2G047995, GRMZM2G058173, GRMZM2G079082, AC210168.4_FG003, GRMZM2G113473, GRMZM2G166692, GRMZM2G006753, GRMZM5G862956, GRMZM2G456923,
GRMZM2G071206, AO2, GRMZM2G080696, GRMZM2G343317, GRMZM2G030511, GRMZM5G838196, GRMZM2G119071, GRMZM2G423337, GRMZM2G423169, AC234185.1_FG005, GRMZM2G142342, GRMZM2G468593, GRMZM2G331253, GRMZM2G178616, GRMZM2G069758, GRMZM2G152895, GRMZM2G153877, GRMZM5G871000, GRMZM2G037650, GRMZM5G868875, GRMZM2G059580, GRMZM2G121063, GRMZM2G092256, GRMZM2G167438, GRMZM2G143102,
AC199325.3_FG005, GRMZM2G469099, GRMZM2G108040, GRMZM2G319634, GRMZM2G012326, GRMZM2G176737, AC235548.1_FG002, GRMZM2G175463, GRMZM2G000199, GRMZM2G030794, GRMZM2G363801, GRMZM2G043501, GRMZM2G414215, GRMZM2G313481, GRMZM2G173747, AC198721.3_FG002, GRMZM2G168261, GRMZM2G098797, GRMZM2G017268, GRMZM2G004131, AC233788.2_FG003, GRMZM2G023715, GRMZM2G013936, GRMZM2G062555, GRMZM2G105608,
GRMZM2G038691, GRMZM2G142672, GRMZM2G095164, GRMZM2G320703, GRMZM2G164916, GRMZM2G049930, GRMZM2G147961, GRMZM2G122018, GRMZM2G004752, GRMZM2G043162, z1C1_11, GRMZM2G049661, GRMZM2G076989, GRMZM2G021998, GRMZM2G082203, GRMZM2G077900, GRMZM2G018946, GRMZM2G181293, GRMZM2G379575, GRMZM2G373292, GRMZM2G084825, GRMZM2G327692, GRMZM2G119485, GRMZM5G804661, GRMZM2G109668,
GRMZM2G132223, GRMZM2G030850, GRMZM2G703910, GRMZM2G548519, AC202435.3_FG003, GRMZM2G002034, GRMZM2G144254, AC217050.4_FG004, GRMZM2G101527, GRMZM2G383234, GRMZM2G102163, GRMZM2G026793, GRMZM2G309188, GRMZM2G120572, GRMZM2G164117, GRMZM2G061018, AC209755.3_FG001, GRMZM2G111504, GRMZM2G059353, GRMZM2G095982, GRMZM2G046244, GRMZM2G700580, AC205544.3_FG004, GRMZM2G003769, GRMZM2G072054,
GRMZM2G140867, GRMZM2G333045, GRMZM2G155776, GRMZM2G049915, GRMZM2G461983, GRMZM2G000435, GRMZM2G325683, GRMZM2G381748, AC214765.3_FG001, GRMZM2G036991, GRMZM2G058595, GRMZM2G157443, GRMZM2G000411, GRMZM5G856777, GRMZM5G804989, GRMZM2G093603, GRMZM2G029785, GRMZM2G015432, GRMZM2G018375, GRMZM2G177263, GRMZM2G436986, GRMZM2G107162, GRMZM2G024221, GRMZM5G854625, GRMZM2G065044,
GRMZM2G024245, AC217264.3_FG005, GRMZM2G057698, GRMZM2G087197, GRMZM2G313649, GRMZM2G324466, GRMZM2G150208, GRMZM2G093855, GRMZM2G111045, GRMZM2G030790, GRMZM2G390358, GRMZM2G328224, GRMZM2G034385, GRMZM2G362803, GRMZM2G463167, GRMZM2G138245, GRMZM2G007426, GRMZM2G450537, GRMZM2G143142, GRMZM2G127683, GRMZM2G113742, GRMZM2G376103, GRMZM2G131165, GRMZM2G061758, GRMZM2G180372,
GRMZM2G086403, GRMZM2G026301, GRMZM2G072526, GRMZM2G139744, GRMZM2G058872, GRMZM2G037655, GRMZM2G094165, z1C2, GRMZM2G433908, GRMZM2G038338, GRMZM2G012501, GRMZM2G074664, GRMZM2G700267, GRMZM2G107867, GRMZM2G484087, GRMZM2G129300, GRMZM2G462719, GRMZM2G583686, GRMZM2G003607, GRMZM2G565441, GRMZM5G800723, GRMZM2G449083, GRMZM2G053790, GRMZM2G418766, GRMZM2G331638,
GRMZM2G443881, GRMZM2G167741, GRMZM2G467370, GRMZM2G024607, GRMZM2G430463, GRMZM2G126292, GRMZM2G330457, GRMZM2G042806, GRMZM2G129018, GRMZM2G094500, GRMZM5G881369, GRMZM2G030897, GRMZM2G405203, AC190570.3_FG003, GRMZM2G069370, AC193500.3_FG003, z1C1_4, GRMZM2G113596, GRMZM2G042479, GRMZM2G393082, GRMZM2G082184, GRMZM2G147346, GRMZM2G110881, GRMZM2G143160, umc1467,
GRMZM2G172043, GRMZM2G148626, GRMZM2G028254, GRMZM2G117281, GRMZM2G058591, GRMZM2G173967, GRMZM2G151734, GRMZM2G169044, GRMZM2G427564, GRMZM2G177792, GRMZM2G390124, GRMZM2G349206, GRMZM2G439457, GRMZM2G107026, GRMZM2G131087, GRMZM2G073888, GRMZM2G024647, GRMZM2G473250, GRMZM2G351417, GRMZM2G159047, GRMZM2G123362, GRMZM2G119722, GRMZM2G089425, GRMZM5G816609, GRMZM2G082205,
GRMZM2G312226, GRMZM2G121275, GRMZM2G086648, GRMZM2G116083, GRMZM2G163996, GRMZM2G054304, GRMZM2G125012, GRMZM2G012628, GRMZM2G008064, GRMZM2G090728, GRMZM2G098370, GRMZM2G134205, GRMZM2G100560, GRMZM2G128432, GRMZM2G068176, GRMZM2G109032, GRMZM2G043503, GRMZM2G411786, GRMZM2G350662, GRMZM2G432900, GRMZM2G367483, GRMZM2G701801, GRMZM2G142019, AC205521.3_FG003, GRMZM2G149930,
GRMZM2G019177, GRMZM2G163749, GRMZM2G051689, GRMZM2G472278, GRMZM5G839924, GRMZM2G161212, GRMZM2G102662, GRMZM2G147910, GRMZM2G472671, GRMZM2G003411, GRMZM2G318614, GRMZM2G156283, GRMZM2G036567

Regulon: GRMZM2G171073 targets
Family: C2H2
